Organism: Leptobacterium flavescens. Proteins placed by automatic annotation (unreviewed entries).

Sub-pathway: UDP-alpha-D-glucuronate from UDP-alpha-D-glucose
Step 1 of 1: UDP-glucose 6-dehydrogenase (EC 1.1.1.22). Genes: GWK08_11010 (A0A6P0UN85)
  UDP-alpha-D-glucose + 2 NAD(+) + H2O = UDP-alpha-D-glucuronate + 2 NADH + 3 H(+) [RHEA:23596]

Pathway: UDP-alpha-D-glucuronate biosynthesis (nucleotide-sugar biosynthesis) in Leptobacterium flavescens.
